S-adenosylmethioninamine biosynthesis in Kutzneria viridogrisea DSM 43870

Class: Amine and polyamine biosynthesis. Proteins placed by automatic annotation (unreviewed entries).

Sub-pathway: S-adenosylmethioninamine from S-adenosyl-L-methionine
Step 1 of 1: adenosylmethionine decarboxylase (EC 4.1.1.50). Genes: speH (KALB_1347, W5W1R5), speH (KALB_2834, W5W5P2)
  S-adenosyl-L-methionine + H(+) = S-adenosyl 3-(methylsulfanyl)propylamine + CO2 [RHEA:15981]
